Primary bile acid biosynthesis in unclassified Christensenellaceae-Catabacteriaceae (metagenomic species pangenome msp_1319)
Subsystem of Gut microbiome atlas model msp_1319, a genome-scale metabolic model of unclassified Christensenellaceae-Catabacteriaceae (metagenomic species pangenome msp_1319). It holds 4 reactions.
The model file names no subsystems; reactions are grouped by the subsystem or pathway that their identifiers have in BiGG, VMH, KEGG or MetaCyc, so a group may be only a fragment of its pathway.

1. Taurocholate amidohydrolase, EC 3.5.1.24
   H2O + Taurocholate ⇌ Taurine + Cholate  (cytosol)

2. chenodeoxycholoyltaurine amidohydrolase, EC 3.5.1.24, 3.5.1.74
   H2O + Taurochenodeoxycholate ⇌ Taurine + Chenodiol  (cytosol)

3. Glycochenodeoxycholate amidohydrolase, EC 3.5.1.24
   H2O + Glycochenodeoxycholate ⇌ Glycine + Chenodiol  (cytosol)

4. Glycocholate amidohydrolase, EC 3.5.1.24
   H2O + Glycocholate ⇌ Glycine + Cholate  (cytosol)